FMN biosynthesis in Mycobacterium scrofulaceum

Class: Cofactor biosynthesis. Proteins placed by automatic annotation (unreviewed entries).

Sub-pathway: FMN from riboflavin (ATP route)
Step 1 of 1: riboflavin kinase (EC 2.7.1.26); FAD synthase (EC 2.7.7.2). Genes: BST44_12515 (A0A1X0KGN5)
  riboflavin + ATP = FMN + ADP + H(+) [RHEA:14357]
  FMN + ATP + H(+) = FAD + diphosphate [RHEA:17237]
